Nitrogen metabolism in Aeromonas cavernicola
Subsystem of Aeromonadaceae.ensembl (danielriosgarza/NutritionOrNature), a genome-scale metabolic model of Aeromonas cavernicola. It holds 8 reactions and 17 genes.
The model file names no subsystems; reactions are grouped by the subsystem or pathway that their identifiers have in BiGG, VMH, KEGG or MetaCyc, so a group may be only a fragment of its pathway.

reaction | equation | compartment | EC | gene rule | PMID
rxn00109_c: ammonia:NAD+ oxidoreductase | NAD + H2O + NH3 <=> Hydroxylamine + 2 H+ + NADH | cytosol | 1.7.1.10, 1.7.99.1 | 105751.6.peg.1579 | -
rxn03978_c: ammonia:ferricytochrome-c oxidoreductase | 2 H2O + 6 Cytochrome c3+ + NH3 <=> Nitrite + 6 Cytochrome c2+ + 8 H+ | cytosol | 1.7.2.2 | 105751.6.peg.319 | -
rxn00572_c: nitrite:NADP+ oxidoreductase | Nitrite + NADP + H2O <=> NADPH + H+ + Nitrate | cytosol | 1.7.1.2, 1.7.1.3 | 1006623.3.peg.451 | -
rxn00568_c: ammonium-hydroxide:NADP+ oxidoreductase | Nitrite + 5 H+ + 3 NADH => 3 NAD + 2 H2O + NH3 | cytosol | 1.6.6.-, 1.7.1.15, 1.7.1.4 | (105751.6.peg.3035 or 105751.6.peg.3539) and (105751.6.peg.3540 or 105751.6.peg.3036) | -
rxn00569_c: Nitrite reductase (NAD(P)H) | Nitrite + 3 NADPH + 5 H+ => 3 NADP + 2 H2O + NH3 | cytosol | 1.7.1.4 | 105751.6.peg.3035 or 105751.6.peg.3539 or 105751.6.peg.3036 or 105751.6.peg.3540 | -
rxn05890_c: nitric-oxide:oxidized azurin oxidoreductase | Oxidized azurin + NO + H2O <=> Nitrite + 2 H+ + Reduced azurin | cytosol | 1.7.2.1 | 129578.3.peg.2777 | -
rxn06874_c: reduced ferredoxin:dinitrogen oxidoreductase (ATP-hydrolysing) | 16 ATP + N2 + 16 H2O + 8 Reducedferredoxin <=> 16 Phosphate + 8 Oxidizedferredoxin + 6 H+ + 2 NH3 + H2 + 16 ADP | cytosol | 1.18.6.1 | 1283284.3.peg.2859 or 1283284.3.peg.2858 or 1283284.3.peg.2276 or 1283284.3.peg.2277 or 1283284.3.peg.2853 or 1283284.3.peg.2275 or 1283284.3.peg.2860 | -
rxn01806_c: nitrous-oxide:NAD+ oxidoreductase | H+ + NADH + 2 NO <=> NAD + H2O + Nitrous oxide | cytosol | 1.7.1.14 | 1903694.3.peg.1661 or 1903694.3.peg.1662 | -

Genes: 1006623.3.peg.451, 105751.6.peg.3035, 105751.6.peg.3539, 105751.6.peg.3540, 105751.6.peg.3036, 105751.6.peg.1579, 105751.6.peg.319, 1283284.3.peg.2859, 1283284.3.peg.2858, 1283284.3.peg.2276, 1283284.3.peg.2277, 1283284.3.peg.2853, 1283284.3.peg.2275, 1283284.3.peg.2860, 129578.3.peg.2777, 1903694.3.peg.1661, 1903694.3.peg.1662